MapMan bin: RNA biosynthesis > RNA polymerase II-dependent transcription > transcription elongation > SPT6-IWS1 transcription elongation complex > component SPT6
Species: Chlamydomonas reinhardtii
Database: MapMan bin assignment (PLAZA 5.0)
Identifier: 15.3.5.4.1
Parent bin: RNA biosynthesis > RNA polymerase II-dependent transcription > transcription elongation > SPT6-IWS1 transcription elongation complex

Genes assigned to this bin (1):
- CHLRE_09g403182v5 (uncharacterized protein)
